Protein homeostasis > ubiquitin-proteasome system > N-degron pathways > Pro/N-degron pathway > GID ubiquitination complex > component RanBPM/GID1
Cucumis sativus L., MapMan bin assignment (PLAZA 5.0)

Identifier: 19.2.1.3.1.1
Parent bin: Protein homeostasis > ubiquitin-proteasome system > N-degron pathways > Pro/N-degron pathway > GID ubiquitination complex

Genes assigned to this bin (1):
- CsaV3_5G040450
